Organism: Ceratophyllum demersum
Source: MapMan bin assignment (PLAZA 5.0)

Genes assigned to this bin (1):
- CDE12G0294

MapMan bin: Protein homeostasis > ubiquitin-proteasome system > membrane-associated protein degradation > lipid droplet-associated protein degradation (LDAD) > substrate-to-CDC48 bridging factor (PUX10)
Identifier: 19.2.4.4.1
Parent bin: Protein homeostasis > ubiquitin-proteasome system > membrane-associated protein degradation > lipid droplet-associated protein degradation (LDAD)
